Glycolysis in Sorghum bicolor

Class: Carbohydrate degradation. Proteins placed by automatic annotation (unreviewed entries).

Sub-pathway: D-glyceraldehyde 3-phosphate and glycerone phosphate from D-glucose
Step 1 of 4: hexokinase (EC 2.7.1.1). Genes: SORBI_3003G280400 (A0A1W0VZ98)
  D-fructose + ATP = D-fructose 6-phosphate + ADP + H(+) [RHEA:16125]
Step 1 of 4: hexokinase (EC 2.7.1.1); glucokinase (EC 2.7.1.2). Genes: SORBI_3003G280400 (C5XIE5), SORBI_3003G291800 (C5XJZ6), SORBI_3003G035500 (C5XLZ5), SORBI_3009G069800 (C5YUA1), SORBI_3009G203500 (C5Z1D3), SORBI_3003G421201 (A0A1W0W1C5), SORBI_3009G119100 (A0A1Z5R364)
  D-glucose + ATP = D-glucose 6-phosphate + ADP + H(+) [RHEA:17825]
  a D-hexose + ATP = a D-hexose 6-phosphate + ADP + H(+) [RHEA:22740]
  D-fructose + ATP = D-fructose 6-phosphate + ADP + H(+) [RHEA:16125]
Step 2 of 4: glucose-6-phosphate isomerase (EC 5.3.1.9). Genes: pgi (SORBI_3002G230600, C5X2Z4), pgi (SORBI_3001G071800, A0A1B6QHQ8)
  alpha-D-glucose 6-phosphate = beta-D-fructose 6-phosphate [RHEA:11816]
Step 3 of 4: diphosphate--fructose-6-phosphate 1-phosphotransferase (EC 2.7.1.90). Genes: PFP-BETA (SORBI_3010G101600, C5Z7L1), PFP-ALPHA (SORBI_3002G026300, A0A1B6Q8W1), PFP-ALPHA (SORBI_3010G134000, A0A1W0VSW9), SORBI_3007G101800 (A0A1Z5R940)
  beta-D-fructose 6-phosphate + diphosphate = beta-D-fructose 1,6-bisphosphate + phosphate + H(+) [RHEA:13613]
Step 3 of 4: 6-phosphofructokinase (EC 2.7.1.11). Genes: PFK (SORBI_3001G253300, C5WM79), PFK (SORBI_3001G052500, C5WX24), PFK (SORBI_3002G201700, C5XCT5), PFK (SORBI_3003G290000, C5XJ72), PFK (SORBI_3003G034700, C5XLZ0), PFK (SORBI_3006G114700, C5YAA9), PFK (SORBI_3007G139500, C5YLA9), PFK (SORBI_3009G071800, C5YUD1), PFK (SORBI_3010G041400, C5Z4B4), PFK (SORBI_3009G204601, A0A1Z5R3J0)
  beta-D-fructose 6-phosphate + ATP = beta-D-fructose 1,6-bisphosphate + ADP + H(+) [RHEA:16109]
Step 4 of 4: fructose-bisphosphate aldolase (EC 4.1.2.13). Genes: SORBI_3003G393900 (C5XFH6), SORBI_3004G146000 (C5XRQ7), SORBI_3005G056400 (C5Y5Q8), SORBI_3008G053200 (C5YSP7), SORBI_3010G188300 (C5Z5R1), SORBI_3003G096000 (A0A1B6Q2B4)
  beta-D-fructose 1,6-bisphosphate = D-glyceraldehyde 3-phosphate + dihydroxyacetone phosphate [RHEA:14729]

Sub-pathway: pyruvate from D-glyceraldehyde 3-phosphate
Step 3 of 5: phosphoglycerate mutase (2,3-diphosphoglycerate-dependent) (EC 5.4.2.11); phosphoglycerate mutase (2,3-diphosphoglycerate-independent) (EC 5.4.2.12). Genes: SORBI_3001G384100 (C5X1N6), SORBI_3003G336000 (A0A1B6Q6S1)
  (2R)-2-phosphoglycerate = (2R)-3-phosphoglycerate [RHEA:15901]
Step 5 of 5: pyruvate kinase (EC 2.7.1.40). Genes: SORBI_3001G140700 (C5WPQ9), SORBI_3001G290600 (C5WRD4), SORBI_3001G386900 (C5X1R1), SORBI_3002G054400 (C5XB26), SORBI_3003G244700 (C5XFC4), SORBI_3003G130800 (C5XH93), SORBI_3005G101400 (C5Y1S2), SORBI_3005G034400 (C5Y4L1), SORBI_3006G267200 (C5YAI8), SORBI_3008G033600 (A0A1B6PB54), SORBI_3001G057200 (A0A1B6QHH0)
  pyruvate + ATP = phosphoenolpyruvate + ADP + H(+) [RHEA:18157]

Not placed at a step:
Other members. Genes: SORBI_3001G426100 (C5WQ44), PFP-ALPHA (SORBI_3002G160300, C5X8X6), SORBI_3002G186900 (C5XBD4), PFP-ALPHA (SORBI_3004G261800, C5XZX0), SORBI_3010G027000 (A0A194YGY2), SORBI_3006G074800 (A0A1B6PKU2), SORBI_3010G026925 (A0A1W0VR62)
